A KEGG organism pathway
Organism: Ignicoccus islandicus (Prokaryotes > Archaea > Thermoproteota > Ignicoccus)
Derived from the reference map by orthology, which does not show that the pathway is active here.

Reaction sequence 1 (genes listed for only part of it):
Step 1: D-Mannose => D-Mannose 6-phosphate. Reaction R01326. No gene is listed for this step.
Step 2: D-Mannose 6-phosphate <=> D-Mannose 1-phosphate (R01818, EC 5.4.2.8). Catalysed by phosphomannomutase / phosphoglucomutase: EYM_01085.
Step 3: D-Mannose 1-phosphate <=> GDP-mannose. GTP + D-Mannose 1-phosphate <=> Diphosphate + GDP-mannose (R00885, EC 2.7.7.13). Catalysed by mannose-1-phosphate guanylyltransferase: EYM_06900.

Further reactions:
- alpha-D-Glucose 6-phosphate <=> D-Glucose 1-phosphate. D-Glucose 1-phosphate <=> alpha-D-Glucose 6-phosphate (R00959, EC 5.4.2.2). Catalysed by phosphomannomutase / phosphoglucomutase: EYM_01085.
- alpha-D-Glucose 6-phosphate <=> beta-D-Fructose 6-phosphate (R02740, EC 5.3.1.9). Catalysed by glucose-6-phosphate isomerase, archaeal: EYM_02770.
- alpha-D-Glucose 6-phosphate <=> D-Fructose 6-phosphate (R13199, EC 5.3.1.9). Catalysed by glucose-6-phosphate isomerase, archaeal: EYM_02770.

Name of this pathway: Amino sugar and nucleotide sugar metabolism - Ignicoccus islandicus
KEGG pathway iis00520
Class: Metabolism > Glycan biosynthesis and metabolism
